Organism: Homo sapiens

Components:
IGSF3 (Immunoglobulin superfamily member 3, UniProt O75054)
LARGE1 (Xylosyl- and glucuronyltransferase LARGE1, UniProt O95461)
GAA (Lysosomal alpha-glucosidase, UniProt P10253)
MANEAL (Glycoprotein endo-alpha-1,2-mannosidase-like protein, UniProt Q5VSG8)

hu.MAP: huMAP3_11022.1
Evidence: machine learning method evidence used in automatic assertion (ECO:0008004)

Complex: Predicted complex GAA-IGSF3-LARGE1-MANEAL
Complex Portal accession: CPX-24143